A KEGG organism pathway
Organism: Staphylococcus condimenti (Prokaryotes > Bacteria > Bacilli > Staphylococcus)
The steps and any description are KEGG's general ones. This genome's genes are matched to them by orthology.

## Reactions
- trans,trans-Farnesyl diphosphate => Presqualene diphosphate. 2 trans,trans-Farnesyl diphosphate <=> Diphosphate + Presqualene diphosphate (R00702, EC 2.5.1.96). Catalysed by 4,4'-diapophytoene synthase: A4G25_08790.
- Presqualene diphosphate => 4,4'-Diapophytoene. Presqualene diphosphate <=> 4,4'-Diapophytoene + Diphosphate (R09793, EC 2.5.1.96). Catalysed by 4,4'-diapophytoene synthase: A4G25_08790.
- 4,4'-Diaponeurosporen-4-al => 4,4'-Diaponeurosporenic acid. 4,4'-Diaponeurosporen-4-al + Reduced acceptor + Oxygen <=> 4,4'-Diaponeurosporenic acid + Acceptor + H2O (R09728, EC 1.2.99.-). Catalysed by 4,4'-diapolycopenoate synthase / 4,4'-diaponeurosporenal dehydrogenase: A4G25_12615.
- 4,4'-Diapolycopenedial => 4,4'-Diapolycopene-4,4'-dioate. 4,4'-Diapolycopenedial + 2 H2O + 2 Acceptor <=> 4,4'-Diapolycopene-4,4'-dioate + 2 Reduced acceptor (R11914, EC 1.2.99.10). Catalysed by 4,4'-diapolycopenoate synthase / 4,4'-diaponeurosporenal dehydrogenase: A4G25_12615.

The pathway described above: Carotenoid biosynthesis - Staphylococcus condimenti
KEGG pathway scv00906
Class: Metabolism > Metabolism of terpenoids and polyketides
